Glycosylphosphatidylinositol-anchor biosynthesis in Verticillium longisporum

Class: Glycolipid biosynthesis. Proteins placed by automatic annotation (unreviewed entries).

Other members. Genes: BN1708_000005 (A0A0G4KCP2), BN1708_009869 (A0A0G4KLP6), BN1708_010174 (A0A0G4KP34), BN1708_002785 (A0A0G4L0L5), BN1708_017557 (A0A0G4L603), BN1708_017595 (A0A0G4L6C6), BN1708_012521 (A0A0G4LAS2), BN1708_013115 (A0A0G4LHN3), BN1708_017903 (A0A0G4LIK1), BN1708_014447 (A0A0G4LWA2), BN1708_014690 (A0A0G4LYI3), BN1708_004573 (A0A0G4M1L2), BN1708_000808 (A0A0G4M7M4), BN1708_000973 (A0A0G4M849), BN1708_000957 (A0A0G4M859), BN1708_015799 (A0A0G4M8J4), BN1708_000805 (A0A0G4M8K4), BN1708_005265 (A0A0G4M972), BN1708_005450 (A0A0G4MAZ7), BN1708_005488 (A0A0G4MB21), BN1708_005485 (A0A0G4MB29), BN1708_005448 (A0A0G4MBE1), BN1708_005487 (A0A0G4MBH1), BN1708_006034 (A0A0G4MHM2), BN1708_006205 (A0A0G4MI34), BN1708_006208 (A0A0G4MIA1), BN1708_016495 (A0A0G4MP37), BN1708_016597 (A0A0G4MVB6), BN1708_007833 (A0A0G4MWA2), BN1708_008074 (A0A0G4N039), BN1708_001157 (A0A0G4NE64)
